Siroheme biosynthesis in Viridibacillus arenosi FSL R5-213

Class: Porphyrin-containing compound metabolism. Proteins placed by automatic annotation (unreviewed entries).

Sub-pathway: sirohydrochlorin from precorrin-2
Step 1 of 1: precorrin-2 dehydrogenase (EC 1.3.1.76). Genes: C176_06372 (W4F0J6)
  precorrin-2 + NAD(+) = sirohydrochlorin + NADH + 2 H(+) [RHEA:15613]
